beta-Lactam resistance - Halobacillus mangrovi
KEGG pathway hmn01501
Organism: Halobacillus mangrovi (Prokaryotes > Bacteria > Bacilli > Halobacillus)
The steps and any description are KEGG's general ones. This genome's genes are matched to them by orthology.
Class: Human Diseases > Drug resistance: antimicrobial

Interactions and regulation (reference wiring, genes placed by orthology)
beta-Lactam antibiotics inhibits HM131_10715 [mrcA], HM131_07970 [pbp1b], HM131_15065 [pbp2A], the complex of HM131_04280 [acrB] + HM131_04275 [acrA] and HM131_04300 [abcA].
beta-Lactam antibiotics indirectly activates HM131_01330 [oppA] group (HM131_01330 [oppA], HM131_10105 [oppA], HM131_14735 [oppA], HM131_14730 [oppB], HM131_14725 [oppC], HM131_14720 [oppD], HM131_14715 [oppF]).
HM131_01330 [oppA] group indirectly activates HM131_03070 [nagZ]/HM131_13065 [nagZ].

Genes
HM131_03070: beta-N-acetylhexosaminidase [K01207; EC 3.2.1.52]
HM131_13065: beta-N-acetylhexosaminidase [K01207; EC 3.2.1.52]
HM131_01330: peptide ABC transporter substrate-binding protein [K15580]
HM131_10105: peptide ABC transporter substrate-binding protein [K15580]
HM131_14735: peptide ABC transporter substrate-binding protein [K15580]
HM131_14730: peptide ABC transporter permease [K15581]
HM131_14725: peptide ABC transporter permease [K15582]
HM131_14720: peptide ABC transporter ATP-binding protein [K15583]
HM131_14715: peptide ABC transporter ATP-binding protein [K10823]
HM131_04275: efflux transporter periplasmic adaptor subunit [K03585]
HM131_04280: acriflavin resistance protein [K18138]
HM131_04300: multidrug ABC transporter permease [K18104; EC 7.6.2.2]
HM131_10715: penicillin-binding protein [K05366; EC 2.4.99.28, 3.4.16.4]
HM131_07970: penicillin-binding protein [K03693]
HM131_15065: penicillin-binding protein [K12555; EC 2.4.99.28, 3.4.16.4]
